Organism: Triticum timopheevii subsp. timopheevii

Inferred computationally, by protein orthology, from the curated rice pathway; names of forms and residue numbers follow that pathway's proteins.

Steps, following the curated links (steps without a link are placed after those that make their inputs):

Step 1: Glycine hydroxymethyltransferase II
Reaction: 5,10-methylene-THF + Gly + H2O -> L-Ser + THF
Takes place in: cytosol
Where:
  5,10-methylene-THF = (6R)-5,10-methylenetetrahydrofolic acid
  Gly = glycine zwitterion
  L-Ser = L-serine zwitterion
  THF = (6S)-5,6,7,8-tetrahydrofolate(2-)
Follows, from another pathway: dihydrofolate reductase

Step 2: Formate--tetrahydrofolate ligase
Reaction: THF + ATP + HCOOH -> ADP + Pi + 10-formyl-THF
Takes place in: cytosol
Catalysed by: Homologues of formate--tetrahydrofolate ligase (LOC_OS09G27420.1), formate-tetrahydrofolate ligase activity (EC 6.3.4.3)
Where:
  HCOOH = formate
  10-formyl-THF = 10-formyltetrahydrofolate(2-)
  Homologues of formate--tetrahydrofolate ligase (LOC_OS09G27420.1) = any of Tritim_EIv0.3_0967910, Tritim_EIv0.3_1089220
Follows, from another pathway: Glycine hydroxymethyltransferase
Followed by: step 3

Step 3: an N10-formyl-tetrahydrofolate+L-glutamate+ATP->an N10-formyl-tetrahydrofolate+ADP+phosphate
Reaction: an N10-formyl-tetrahydrofolate + L-Glu + ATP -> an N10-formyl-tetrahydrofolate + ADP + Pi
Takes place in: cytosol
Catalysed by: tetrahydrofolate synthase, tetrahydrofolylpolyglutamate synthase activity (EC 6.3.2.17)
Where:
  L-Glu = L-glutamate(1-)
  tetrahydrofolate synthase = any of Homologues of folylpolyglutamate synthetase (LOC_OS10G35940.1), Homologues of folylpolyglutamate synthase (LOC_OS03G02030.1), Homologues of Mur ligase family protein (LOC_OS10G40130.1)
  Homologues of folylpolyglutamate synthetase (LOC_OS10G35940.1) = any of Tritim_EIv0.3_0127680, Tritim_EIv0.3_0042480
  Homologues of folylpolyglutamate synthase (LOC_OS03G02030.1) = any of Tritim_EIv0.3_0912800, Tritim_EIv0.3_1031520
  Homologues of Mur ligase family protein (LOC_OS10G40130.1) = any of Tritim_EIv0.3_0049920, Tritim_EIv0.3_0134360

Step 4: folylpolyglutamate synthetase
Reaction: ATP + a tetrahydrofolate polyglutamate + L-Glu -> ADP + Pi + a tetrahydrofolate polyglutamate
Takes place in: cytosol
Catalysed by: tetrahydrofolate synthase, tetrahydrofolylpolyglutamate synthase activity (EC 6.3.2.17)
Follows, from another pathway: Glycine hydroxymethyltransferase; dihydrofolate reductase

Step 5: a 5,10-methylene-tetrahydrofolate+L-glutamate+ATP->a 5,10-methylene-tetrahydrofolate+phosphate+ADP
Reaction: 5,10-methylenetetrahydrofolate(2-) + L-Glu + ATP -> 5,10-methylenetetrahydrofolate(2-) + Pi + ADP
Takes place in: cytosol
Catalysed by: tetrahydrofolate synthase, tetrahydrofolylpolyglutamate synthase activity (EC 6.3.2.17)
Where:
  5,10-methylenetetrahydrofolate(2-) = (6R)-5,10-methylenetetrahydrofolate(2-)
Follows, from another pathway: Glycine hydroxymethyltransferase

Genes (8): Tritim_EIv0.3_0042480, Tritim_EIv0.3_0049920, Tritim_EIv0.3_0127680, Tritim_EIv0.3_0134360, Tritim_EIv0.3_0912800, Tritim_EIv0.3_0967910, Tritim_EIv0.3_1031520, Tritim_EIv0.3_1089220

Name of the pathway: Folate polyglutamylation I
Plant Reactome R-TTI-1119617; GO: tetrahydrofolylpolyglutamate biosynthetic process (GO:0046901)

Part of: Cofactor biosyntheses